A KEGG organism pathway
Organism: Aspergillus fischeri (Eukaryotes > Fungi > Ascomycetes > Eurotiomycetes)
Derived from the reference map by orthology, which does not show that the pathway is active here.

Reaction sequence 1 (genes listed for only part of it):
1) CO2 + D-Ribulose 1,5-bisphosphate => 3-Phospho-D-glycerate. Reaction R00024. No gene is listed for this step.
2) 3-Phospho-D-glycerate => 3-Phospho-D-glyceroyl phosphate. ATP + 3-Phospho-D-glycerate <=> ADP + 3-Phospho-D-glyceroyl phosphate (R01512, EC 2.7.2.3). Catalysed by phosphoglycerate kinase: NFIA_015330.
3) 3-Phospho-D-glyceroyl phosphate => D-Glyceraldehyde 3-phosphate. D-Glyceraldehyde 3-phosphate + Orthophosphate + NAD+ <=> 3-Phospho-D-glyceroyl phosphate + NADH + H+ (R01061, EC 1.2.1.12). Catalysed by glyceraldehyde 3-phosphate dehydrogenase (phosphorylating): NFIA_040150, NFIA_041130, NFIA_096280.
4) D-Glyceraldehyde 3-phosphate <=> Glycerone phosphate (R01015, EC 5.3.1.1). Catalysed by triosephosphate isomerase (TIM): NFIA_073610, NFIA_086320.
5) D-Glyceraldehyde 3-phosphate + Glycerone phosphate => D-Fructose 1,6-bisphosphate. D-Fructose 1,6-bisphosphate <=> Glycerone phosphate + D-Glyceraldehyde 3-phosphate (R01068, EC 4.1.2.13). Catalysed by fructose-bisphosphate aldolase, class II: NFIA_065640, NFIA_076970.
6) D-Fructose 1,6-bisphosphate => D-Fructose 6-phosphate. D-Fructose 1,6-bisphosphate + H2O <=> D-Fructose 6-phosphate + Orthophosphate (R00762, EC 3.1.3.11). Catalysed by fructose-1,6-bisphosphatase I: NFIA_105220.
7) D-Fructose 6-phosphate + D-Glyceraldehyde 3-phosphate <=> D-Erythrose 4-phosphate + D-Xylulose 5-phosphate (R01067, EC 2.2.1.1). Catalysed by transketolase: NFIA_012000, NFIA_060590.
8) D-Erythrose 4-phosphate + Glycerone phosphate => Sedoheptulose 1,7-bisphosphate. Sedoheptulose 1,7-bisphosphate <=> Glycerone phosphate + D-Erythrose 4-phosphate (R01829, EC 4.1.2.13). Catalysed by fructose-bisphosphate aldolase, class II: NFIA_065640, NFIA_076970.
9) From the product of step 7: D-Erythrose 4-phosphate + D-Fructose 6-phosphate => Sedoheptulose 7-phosphate + D-Glyceraldehyde 3-phosphate. Sedoheptulose 7-phosphate + D-Glyceraldehyde 3-phosphate <=> D-Erythrose 4-phosphate + D-Fructose 6-phosphate (R08575, EC 2.2.1.2). Catalysed by transaldolase: NFIA_078100.
10) From the product of step 8: Sedoheptulose 1,7-bisphosphate => Sedoheptulose 7-phosphate. Reaction R01845. No gene is listed for this step.
11) Sedoheptulose 7-phosphate + D-Glyceraldehyde 3-phosphate <=> D-Ribose 5-phosphate + D-Xylulose 5-phosphate (R01641, EC 2.2.1.1). Catalysed by transketolase: NFIA_012000, NFIA_060590.
12) D-Ribose 5-phosphate <=> D-Ribulose 5-phosphate (R01056, EC 5.3.1.6). Catalysed by ribose 5-phosphate isomerase A: NFIA_056380; ribose 5-phosphate isomerase B: NFIA_086330.
13) From the product of step 11: D-Xylulose 5-phosphate => D-Ribulose 5-phosphate. D-Ribulose 5-phosphate <=> D-Xylulose 5-phosphate (R01529, EC 5.1.3.1). Catalysed by ribulose-phosphate 3-epimerase: NFIA_090440.
14) D-Ribulose 5-phosphate => D-Ribulose 1,5-bisphosphate. Reaction R01523. No gene is listed for this step.

Reaction sequence 2 (genes listed for only part of it):
1) Phosphoenolpyruvate => Oxaloacetate. Reaction R00345. No gene is listed for this step.
2) Oxaloacetate <=> L-Aspartate. L-Aspartate + 2-Oxoglutarate <=> Oxaloacetate + L-Glutamate (R00355, EC 2.6.1.1). Catalysed by aspartate aminotransferase, cytoplasmic: NFIA_020570, NFIA_032250, NFIA_043390, NFIA_048770, NFIA_085130; aspartate aminotransferase, mitochondrial: NFIA_105660.
3) L-Aspartate <=> Oxaloacetate. Reaction R00355 (NFIA_020570, NFIA_032250, NFIA_043390, NFIA_048770, NFIA_085130, NFIA_105660), as in step 2 of reaction sequence 2.
4) Oxaloacetate => Phosphoenolpyruvate. ATP + Oxaloacetate <=> ADP + Phosphoenolpyruvate + CO2 (R00341, EC 4.1.1.49). Catalysed by phosphoenolpyruvate carboxykinase (ATP): NFIA_053390.

Further reactions:
- Oxaloacetate => (S)-Malate. (S)-Malate + NAD+ <=> Oxaloacetate + NADH + H+ (R00342, EC 1.1.1.37). Catalysed by malate dehydrogenase: NFIA_026980, NFIA_051790.
- Pyruvate <=> L-Alanine. L-Alanine + 2-Oxoglutarate <=> Pyruvate + L-Glutamate (R00258, EC 2.6.1.2). Catalysed by alanine transaminase: NFIA_053440.
- (S)-Malate <=> Pyruvate + CO2. (S)-Malate + NADP+ <=> Pyruvate + CO2 + NADPH + H+ (R00216, EC 1.1.1.40). Catalysed by malate dehydrogenase (oxaloacetate-decarboxylating)(NADP+): NFIA_083930.

Name of this pathway: Carbon fixation in photosynthetic organisms - Aspergillus fischeri
KEGG pathway nfi00710
Class: Metabolism > Energy metabolism
